Tetrahydrofolate biosynthesis in Spirosoma montaniterrae

Class: Cofactor biosynthesis. Proteins placed by automatic annotation (unreviewed entries).

Sub-pathway: 2-amino-4-hydroxy-6-hydroxymethyl-7,8-dihydropteridine diphosphate from 7,8-dihydroneopterin triphosphate
Step 3 of 4: dihydroneopterin aldolase (EC 4.1.2.25). Genes: AWR27_22340 (A0A1P9X2F2)
  7,8-dihydroneopterin = 6-hydroxymethyl-7,8-dihydropterin + glycolaldehyde [RHEA:10540]

Sub-pathway: 5,6,7,8-tetrahydrofolate from 7,8-dihydrofolate
Step 1 of 1: dihydrofolate reductase (EC 1.5.1.3). Genes: AWR27_13855 (A0A1P9X4F2)
  (6S)-5,6,7,8-tetrahydrofolate + NADP(+) = 7,8-dihydrofolate + NADPH + H(+) [RHEA:15009]

Not placed at a step:
Other members. Genes: AWR27_19330 (A0A1P9X0W9)
